Trehalose biosynthesis in Mangrovihabitans endophyticus

Class: Glycan biosynthesis. Proteins placed by automatic annotation (unreviewed entries).

Member: trehalose-phosphatase (EC 3.1.3.12). Genes: GCM10012284_48830 (A0A8J3FRD3)
  alpha,alpha-trehalose 6-phosphate + H2O = alpha,alpha-trehalose + phosphate [RHEA:23420]
Other members. Genes: GCM10012284_19030 (A0A8J3BYK5)
